Galactose metabolism in Halomonas urmiana

Class: Carbohydrate metabolism. Proteins placed by automatic annotation (unreviewed entries).

Member: UDP-glucose 4-epimerase (EC 5.1.3.2). Genes: galE (FEI13_17745, A0A5R8M8T7)
  UDP-alpha-D-glucose = UDP-alpha-D-galactose [RHEA:22168]
